Valine, leucine and isoleucine degradation - Trichoplax adhaerens (placozoan)
KEGG pathway tad00280
Organism: Trichoplax adhaerens (placozoan) (Eukaryotes > Animals > other Eumetazoa > Placozoans)
The steps and any description are KEGG's general ones. This genome's genes are matched to them by orthology.
Class: Metabolism > Amino acid metabolism

Leucine degradation, leucine => acetoacetate + acetyl-CoA (module M00036, complete in this genome)
Step 1: L-Leucine <=> 4-Methyl-2-oxopentanoate. L-Leucine + 2-Oxoglutarate <=> 4-Methyl-2-oxopentanoate + L-Glutamate (R01090, EC 2.6.1.42). Catalysed by branched-chain amino acid aminotransferase: TRIADDRAFT_61621.
Step 2: 4-Methyl-2-oxopentanoate + Enzyme N6-(lipoyl)lysine => [Dihydrolipoyllysine-residue (2-methylpropanoyl)transferase] S-(3-methylbutanoyl)dihydrolipoyllysine. 4-Methyl-2-oxopentanoate + Thiamin diphosphate <=> 3-Methyl-1-hydroxybutyl-ThPP + CO2 (R07601, EC 1.2.4.4). Catalysed by 2-oxoisovalerate dehydrogenase E1 component subunit alpha: TRIADDRAFT_63370; 2-oxoisovalerate dehydrogenase E1 component subunit beta: TRIADDRAFT_25751. Then: 3-Methyl-1-hydroxybutyl-ThPP + Enzyme N6-(lipoyl)lysine <=> [Dihydrolipoyllysine-residue (2-methylpropanoyl)transferase] S-(3-methylbutanoyl)dihydrolipoyllysine + Thiamin diphosphate (R07602, EC 1.2.4.4). Catalysed by 2-oxoisovalerate dehydrogenase E1 component subunit alpha: TRIADDRAFT_63370; 2-oxoisovalerate dehydrogenase E1 component subunit beta: TRIADDRAFT_25751.
Step 3: [Dihydrolipoyllysine-residue (2-methylpropanoyl)transferase] S-(3-methylbutanoyl)dihydrolipoyllysine => 3-Methylbutanoyl-CoA + Enzyme N6-(dihydrolipoyl)lysine. 3-Methylbutanoyl-CoA + Enzyme N6-(dihydrolipoyl)lysine <=> CoA + [Dihydrolipoyllysine-residue (2-methylpropanoyl)transferase] S-(3-methylbutanoyl)dihydrolipoyllysine (R04097, EC 2.3.1.168). Catalysed by 2-oxoisovalerate dehydrogenase E2 component (dihydrolipoyl transacylase): TRIADDRAFT_28052.
Step 4: Enzyme N6-(dihydrolipoyl)lysine => Enzyme N6-(lipoyl)lysine. Enzyme N6-(dihydrolipoyl)lysine + NAD+ <=> Enzyme N6-(lipoyl)lysine + NADH + H+ (R07618, EC 1.8.1.4). Catalysed by dihydrolipoyl dehydrogenase: TRIADDRAFT_63944.
Step 5: From the product of step 3: 3-Methylbutanoyl-CoA => 3-Methylcrotonyl-CoA. 3-Methylbutanoyl-CoA + FAD <=> 3-Methylcrotonyl-CoA + FADH2 (R04095, EC 1.3.8.4). Catalysed by isovaleryl-CoA dehydrogenase: TRIADDRAFT_27663, TRIADDRAFT_58314.
Step 6: 3-Methylcrotonyl-CoA => 3-Methylglutaconyl-CoA. ATP + 3-Methylcrotonyl-CoA + HCO3- <=> ADP + Orthophosphate + 3-Methylglutaconyl-CoA (R04138, EC 6.4.1.4). Catalysed by 3-methylcrotonyl-CoA carboxylase alpha subunit: TRIADDRAFT_18834; 3-methylcrotonyl-CoA carboxylase beta subunit: TRIADDRAFT_28134, TRIADDRAFT_37004.
Step 7: 3-Methylglutaconyl-CoA <=> (S)-3-Hydroxy-3-methylglutaryl-CoA. (S)-3-Hydroxy-3-methylglutaryl-CoA <=> 3-Methylglutaconyl-CoA + H2O (R02085, EC 4.2.1.18). Catalysed by methylglutaconyl-CoA hydratase: TRIADDRAFT_63838.
Step 8: (S)-3-Hydroxy-3-methylglutaryl-CoA => Acetoacetate. (S)-3-Hydroxy-3-methylglutaryl-CoA <=> Acetyl-CoA + Acetoacetate (R01360, EC 4.1.3.4). Catalysed by hydroxymethylglutaryl-CoA lyase: TRIADDRAFT_61193.

Propanoyl-CoA metabolism, propanoyl-CoA => succinyl-CoA (module M00741, partly present)
Step 1: Propanoyl-CoA => (S)-Methylmalonyl-CoA. ATP + Propanoyl-CoA + HCO3- <=> ADP + Orthophosphate + (S)-Methylmalonyl-CoA (R01859, EC 6.4.1.3). Catalysed by propionyl-CoA carboxylase alpha subunit: TRIADDRAFT_49717; propionyl-CoA carboxylase beta subunit: TRIADDRAFT_34564, TRIADDRAFT_52211.
Step 2: (S)-Methylmalonyl-CoA <=> (R)-Methylmalonyl-CoA. (R)-Methylmalonyl-CoA <=> (S)-Methylmalonyl-CoA (R02765, EC 5.1.99.1). Catalysed by methylmalonyl-CoA/ethylmalonyl-CoA epimerase: TRIADDRAFT_54362.
Step 3: (R)-Methylmalonyl-CoA <=> Succinyl-CoA. Reaction R00833. No gene is listed for this step.

Further reactions
- 3-Methyl-2-oxobutanoic acid + Thiamin diphosphate => 2-Methyl-1-hydroxypropyl-ThPP. 3-Methyl-2-oxobutanoic acid + Thiamin diphosphate <=> 2-Methyl-1-hydroxypropyl-ThPP + CO2 (R07599, EC 1.2.4.4). Catalysed by 2-oxoisovalerate dehydrogenase E1 component subunit alpha: TRIADDRAFT_63370; 2-oxoisovalerate dehydrogenase E1 component subunit beta: TRIADDRAFT_25751.
- 2-Methyl-1-hydroxypropyl-ThPP + Enzyme N6-(lipoyl)lysine <=> [Dihydrolipoyllysine-residue (2-methylpropanoyl)transferase] S-(2-methylpropanoyl)dihydrolipoyllysine + Thiamin diphosphate (R07600, EC 1.2.4.4). Catalysed by 2-oxoisovalerate dehydrogenase E1 component subunit alpha: TRIADDRAFT_63370; 2-oxoisovalerate dehydrogenase E1 component subunit beta: TRIADDRAFT_25751.
- (S)-3-Methyl-2-oxopentanoic acid + Thiamin diphosphate => 2-Methyl-1-hydroxybutyl-ThPP. (S)-3-Methyl-2-oxopentanoic acid + Thiamin diphosphate <=> 2-Methyl-1-hydroxybutyl-ThPP + CO2 (R07603, EC 1.2.4.4). Catalysed by 2-oxoisovalerate dehydrogenase E1 component subunit alpha: TRIADDRAFT_63370; 2-oxoisovalerate dehydrogenase E1 component subunit beta: TRIADDRAFT_25751.
- Enzyme N6-(lipoyl)lysine + 2-Methyl-1-hydroxybutyl-ThPP => [Dihydrolipoyllysine-residue (2-methylpropanoyl)transferase] S-(2-methylbutanoyl)dihydrolipoyllysine + Thiamin diphosphate. 2-Methyl-1-hydroxybutyl-ThPP + Enzyme N6-(lipoyl)lysine <=> [Dihydrolipoyllysine-residue (2-methylpropanoyl)transferase] S-(2-methylbutanoyl)dihydrolipoyllysine + Thiamin diphosphate (R07604, EC 1.2.4.4). Catalysed by 2-oxoisovalerate dehydrogenase E1 component subunit alpha: TRIADDRAFT_63370; 2-oxoisovalerate dehydrogenase E1 component subunit beta: TRIADDRAFT_25751.
- [Dihydrolipoyllysine-residue (2-methylpropanoyl)transferase] S-(2-methylbutanoyl)dihydrolipoyllysine => (S)-2-Methylbutanoyl-CoA + Enzyme N6-(dihydrolipoyl)lysine. (S)-2-Methylbutanoyl-CoA + Enzyme N6-(dihydrolipoyl)lysine <=> CoA + [Dihydrolipoyllysine-residue (2-methylpropanoyl)transferase] S-(2-methylbutanoyl)dihydrolipoyllysine (R03174, EC 2.3.1.168). Catalysed by 2-oxoisovalerate dehydrogenase E2 component (dihydrolipoyl transacylase): TRIADDRAFT_28052.
- (S)-2-Methylbutanoyl-CoA => 2-Methylbut-2-enoyl-CoA. (S)-2-Methylbutanoyl-CoA + Acceptor <=> 2-Methylbut-2-enoyl-CoA + Reduced acceptor (R03172, EC 1.3.8.5). Catalysed by short-chain 2-methylacyl-CoA dehydrogenase: TRIADDRAFT_19851, TRIADDRAFT_20131, TRIADDRAFT_33900, TRIADDRAFT_58518.
- 2-Methylbut-2-enoyl-CoA => (2S,3S)-3-Hydroxy-2-methylbutanoyl-CoA. (2S,3S)-3-Hydroxy-2-methylbutanoyl-CoA <=> 2-Methylbut-2-enoyl-CoA + H2O (R04204, EC 4.2.1.17). Catalysed by enoyl-CoA hydratase: TRIADDRAFT_52223; enoyl-CoA hydratase / 3-hydroxyacyl-CoA dehydrogenase / 3,2-trans-enoyl-CoA isomerase: TRIADDRAFT_63801; enoyl-CoA hydratase / long-chain 3-hydroxyacyl-CoA dehydrogenase: TRIADDRAFT_58079.
- (2S,3S)-3-Hydroxy-2-methylbutanoyl-CoA <=> 2-Methylacetoacetyl-CoA. (2S,3S)-3-Hydroxy-2-methylbutanoyl-CoA + NAD+ <=> 2-Methylacetoacetyl-CoA + NADH + H+ (R04203, EC 1.1.1.178, 1.1.1.35). Catalysed by enoyl-CoA hydratase / 3-hydroxyacyl-CoA dehydrogenase / 3,2-trans-enoyl-CoA isomerase: TRIADDRAFT_63801; 3-hydroxyacyl-CoA dehydrogenase / 3-hydroxy-2-methylbutyryl-CoA dehydrogenase: TRIADDRAFT_22420, TRIADDRAFT_51183.
- 2-Methylacetoacetyl-CoA => Propanoyl-CoA + Acetyl-CoA. Propanoyl-CoA + Acetyl-CoA <=> CoA + 2-Methylacetoacetyl-CoA (R00927, EC 2.3.1.16). Catalysed by acetyl-CoA acyltransferase 2: TRIADDRAFT_19473; acetyl-CoA acyltransferase: TRIADDRAFT_50073; acetyl-CoA acyltransferase 1: TRIADDRAFT_37427.
- Acetyl-CoA <=> Acetoacetyl-CoA. 2 Acetyl-CoA <=> CoA + Acetoacetyl-CoA (R00238, EC 2.3.1.16, 2.3.1.9). Catalysed by acetyl-CoA C-acetyltransferase: TRIADDRAFT_60963; acetyl-CoA acyltransferase 2: TRIADDRAFT_19473; acetyl-CoA acyltransferase: TRIADDRAFT_50073; acetyl-CoA acyltransferase 1: TRIADDRAFT_37427.
- Acetyl-CoA + Acetoacetyl-CoA => (S)-3-Hydroxy-3-methylglutaryl-CoA. (S)-3-Hydroxy-3-methylglutaryl-CoA + CoA <=> Acetyl-CoA + H2O + Acetoacetyl-CoA (R01978, EC 2.3.3.10). Catalysed by hydroxymethylglutaryl-CoA synthase: TRIADDRAFT_27878.
- [Dihydrolipoyllysine-residue (2-methylpropanoyl)transferase] S-(2-methylpropanoyl)dihydrolipoyllysine => 2-Methylpropanoyl-CoA + Enzyme N6-(dihydrolipoyl)lysine. 2-Methylpropanoyl-CoA + Enzyme N6-(dihydrolipoyl)lysine <=> CoA + [Dihydrolipoyllysine-residue (2-methylpropanoyl)transferase] S-(2-methylpropanoyl)dihydrolipoyllysine (R02662, EC 2.3.1.168). Catalysed by 2-oxoisovalerate dehydrogenase E2 component (dihydrolipoyl transacylase): TRIADDRAFT_28052.
- 2-Methylpropanoyl-CoA => 2-Methylprop-2-enoyl-CoA. 2-Methylpropanoyl-CoA + Acceptor <=> 2-Methylprop-2-enoyl-CoA + Reduced acceptor (R02661, EC 1.3.8.5, 1.3.99.-). Catalysed by short-chain 2-methylacyl-CoA dehydrogenase: TRIADDRAFT_19851, TRIADDRAFT_20131, TRIADDRAFT_33900, TRIADDRAFT_58518; isobutyryl-CoA dehydrogenase: TRIADDRAFT_33057.
- 2-Methylprop-2-enoyl-CoA => (S)-3-Hydroxyisobutyryl-CoA. 2-Methylprop-2-enoyl-CoA + H2O <=> (S)-3-Hydroxyisobutyryl-CoA (R04224, EC 4.2.1.17). Catalysed by enoyl-CoA hydratase: TRIADDRAFT_52223; enoyl-CoA hydratase / 3-hydroxyacyl-CoA dehydrogenase / 3,2-trans-enoyl-CoA isomerase: TRIADDRAFT_63801; enoyl-CoA hydratase / long-chain 3-hydroxyacyl-CoA dehydrogenase: TRIADDRAFT_58079.
- (S)-3-Hydroxyisobutyryl-CoA => (S)-3-Hydroxyisobutyrate. (S)-3-Hydroxyisobutyryl-CoA + H2O <=> CoA + (S)-3-Hydroxyisobutyrate (R05064, EC 3.1.2.4). Catalysed by 3-hydroxyisobutyryl-CoA hydrolase: TRIADDRAFT_30551.
- (S)-3-Hydroxyisobutyrate <=> (S)-Methylmalonate semialdehyde. (S)-3-Hydroxyisobutyrate + NAD+ <=> (S)-Methylmalonate semialdehyde + NADH + H+ (R05066, EC 1.1.1.31). Catalysed by 3-hydroxyisobutyrate dehydrogenase: TRIADDRAFT_50898.
- (S)-Methylmalonate semialdehyde => Methylmalonate. (S)-Methylmalonate semialdehyde + NAD+ + H2O <=> Methylmalonate + NADH + H+ (R03869, EC 1.2.1.3). Catalysed by aldehyde dehydrogenase (NAD+): TRIADDRAFT_23891, TRIADDRAFT_37388, TRIADDRAFT_59449, TRIADDRAFT_62530; aldehyde dehydrogenase family 9 member A1: TRIADDRAFT_21102; aldehyde dehydrogenase family 7 member A1: TRIADDRAFT_35608.
- 3-Methylcrotonyl-CoA <=> 3-Hydroxyisovaleryl-CoA. 3-Hydroxyisovaleryl-CoA <=> 3-Methylcrotonyl-CoA + H2O (R04137, EC 4.2.1.17). Catalysed by enoyl-CoA hydratase: TRIADDRAFT_52223; enoyl-CoA hydratase / 3-hydroxyacyl-CoA dehydrogenase / 3,2-trans-enoyl-CoA isomerase: TRIADDRAFT_63801; enoyl-CoA hydratase / long-chain 3-hydroxyacyl-CoA dehydrogenase: TRIADDRAFT_58079.
- Acetoacetate <=> Acetoacetyl-CoA. Succinyl-CoA + Acetoacetate <=> Succinate + Acetoacetyl-CoA (R00410, EC 2.8.3.5). Catalysed by 3-oxoacid CoA-transferase: TRIADDRAFT_64132.
- Acetoacetate => Acetoacetyl-CoA. ATP + Acetoacetate + CoA <=> AMP + Diphosphate + Acetoacetyl-CoA (R01357, EC 6.2.1.16). Catalysed by acetoacetyl-CoA synthetase: TRIADDRAFT_26822.
- L-Valine <=> 3-Methyl-2-oxobutanoic acid. L-Valine + 2-Oxoglutarate <=> 3-Methyl-2-oxobutanoic acid + L-Glutamate (R01214, EC 2.6.1.42). Catalysed by branched-chain amino acid aminotransferase: TRIADDRAFT_61621.
- (R)-3-Amino-2-methylpropanoate <=> 2-Methyl-3-oxopropanoate. (R)-3-Amino-2-methylpropanoate + Pyruvate <=> 2-Methyl-3-oxopropanoate + L-Alanine (R02050, EC 2.6.1.40). Catalysed by alanine-glyoxylate transaminase / (R)-3-amino-2-methylpropionate-pyruvate transaminase: TRIADDRAFT_63204.
- 2-Methyl-3-oxopropanoate => Propanoyl-CoA. 2-Methyl-3-oxopropanoate + CoA + NAD+ <=> Propanoyl-CoA + CO2 + NADH + H+ (R00922, EC 1.2.1.27). Catalysed by malonate-semialdehyde dehydrogenase (acetylating) / methylmalonate-semialdehyde dehydrogenase: TRIADDRAFT_36962.
- L-Isoleucine <=> (S)-3-Methyl-2-oxopentanoic acid. L-Isoleucine + 2-Oxoglutarate <=> (S)-3-Methyl-2-oxopentanoic acid + L-Glutamate (R02199, EC 2.6.1.42). Catalysed by branched-chain amino acid aminotransferase: TRIADDRAFT_61621.
- L-3-Aminoisobutanoate <=> (S)-Methylmalonate semialdehyde. L-3-Aminoisobutanoate + 2-Oxoglutarate <=> (S)-Methylmalonate semialdehyde + L-Glutamate (R04188, EC 2.6.1.22). Catalysed by 4-aminobutyrate aminotransferase / (S)-3-amino-2-methylpropionate transaminase: TRIADDRAFT_60215.

Modules complete in this genome
- Leucine degradation, leucine => acetoacetate + acetyl-CoA (M00036)
